Monobactam biosynthesis - Candidatus Desulfobacillus denitrificans
KEGG pathway ddz00261
Organism: Candidatus Desulfobacillus denitrificans (Prokaryotes > Bacteria > Betaproteobacteria > Desulfobacillus)
Projected from a reference pathway through KEGG orthologs, so not all of it need apply to this organism.
Class: Metabolism > Biosynthesis of other secondary metabolites

Reactions
L-Aspartate => 4-Phospho-L-aspartate. ATP + L-Aspartate <=> ADP + 4-Phospho-L-aspartate (R00480, EC 2.7.2.4). Catalysed by aspartate kinase: DSYM_17010.
Sulfate => Adenylyl sulfate. ATP + Sulfate <=> Diphosphate + Adenylyl sulfate (R00529, EC 2.7.7.4). Catalysed by sulfate adenylyltransferase subunit 1: DSYM_26290; sulfate adenylyltransferase subunit 2: DSYM_26280; sulfate adenylyltransferase: DSYM_23250.
Pyruvate + L-Aspartate 4-semialdehyde => (2S,4S)-4-Hydroxy-2,3,4,5-tetrahydrodipicolinate. L-Aspartate 4-semialdehyde + Pyruvate <=> (2S,4S)-4-Hydroxy-2,3,4,5-tetrahydrodipicolinate + H2O (R10147, EC 4.3.3.7). Catalysed by 4-hydroxy-tetrahydrodipicolinate synthase: DSYM_17110.
(2S,4S)-4-Hydroxy-2,3,4,5-tetrahydrodipicolinate => 2,3,4,5-Tetrahydrodipicolinate. 2,3,4,5-Tetrahydrodipicolinate + NAD+ + H2O <=> (2S,4S)-4-Hydroxy-2,3,4,5-tetrahydrodipicolinate + NADH + H+ (R04198, EC 1.17.1.8). Catalysed by 4-hydroxy-tetrahydrodipicolinate reductase: DSYM_20660.
(2S,4S)-4-Hydroxy-2,3,4,5-tetrahydrodipicolinate => 2,3,4,5-Tetrahydrodipicolinate. 2,3,4,5-Tetrahydrodipicolinate + NADP+ + H2O <=> (2S,4S)-4-Hydroxy-2,3,4,5-tetrahydrodipicolinate + NADPH + H+ (R04199, EC 1.17.1.8). Catalysed by 4-hydroxy-tetrahydrodipicolinate reductase: DSYM_20660.

Other genes on the map
DSYM_10500: aspartate-semialdehyde dehydrogenase [K00133; EC 1.2.1.11]
